Phosphatidylglycerol biosynthesis in Solemya pervernicosa gill symbiont

Class: Phospholipid metabolism. Proteins placed by automatic annotation (unreviewed entries).

Sub-pathway: phosphatidylglycerol from CDP-diacylglycerol
Step 2 of 2: phosphatidylglycerophosphatase (EC 3.1.3.27). Genes: BOW53_14035 (A0A1T2L174)
  a 1,2-diacyl-sn-glycero-3-phospho-(1'-sn-glycero-3'-phosphate) + H2O = a 1,2-diacyl-sn-glycero-3-phospho-(1'-sn-glycerol) + phosphate [RHEA:33751]
